MapMan bin: protein > synthesis > initiation;DNA
Species: Chlamydomonas reinhardtii
Database: MapMan bin assignment (MapMan 3, JGI v5.5)
Parent bin: protein > synthesis
Child terms with annotated genes: protein > synthesis > initiation;DNA > synthesis/chromatin structure;RNA (5); protein > synthesis > initiation;DNA > synthesis/chromatin structure (1)

protein > synthesis > initiation;DNA > synthesis/chromatin structure;RNA (5):
- CHLRE_17g719000v5 (uncharacterized protein)
- CHLRE_05g238935v5 (uncharacterized protein)
- CHLRE_12g522850v5 (uncharacterized protein)
- CHLRE_07g334200v5 (uncharacterized protein)
- CHLRE_03g158750v5 (uncharacterized protein)

protein > synthesis > initiation;DNA > synthesis/chromatin structure (1):
CHLRE_06g306850v5
